Organism: Dichanthelium oligosanthes
Source: PlantRegMap
Method: promoter scan with the factor's binding motif, no further support

Genes with the motif in their promoter (203):
Do024469.1, Do026048.1, Do003462.1, Do021302.1, Do001538.1, Do021745.1, Do023194.1, Do000671.1, Do016821.1, Do000302.1, Do018549.1, Do007278.1, Do010302.1, Do010304.1, Do021589.1, Do018403.1, Do026839.1, Do005135.1, Do024081.1, Do027410.1, Do009416.1, Do018178.1, Do002181.1, Do020337.1, Do013038.1,
Do029503.1, Do009978.1, Do026544.1, Do006579.1, Do016697.1, Do003949.1, Do004086.1, Do008800.1, Do003539.1, Do029235.1, Do001855.1, Do017158.1, Do006970.1, Do001625.1, Do017500.1, Do006173.1, Do019915.1, Do009340.1, Do000199.1, Do000700.1, Do027158.1, Do002502.1, Do023459.1, Do020753.1, Do009958.1,
Do028742.1, Do002810.1, Do011875.1, Do017627.1, Do024971.1, Do013640.1, Do026735.1, Do020672.1, Do002179.1, Do002592.1, Do011715.1, Do016144.1, Do029870.1, Do024975.1, Do020902.1, Do018356.1, Do004957.1, Do022085.1, Do000588.1, Do004478.1, Do015397.1, Do023289.1, Do008919.1, Do009424.1, Do015671.1,
Do009207.1, Do022272.1, Do003851.1, Do004088.1, Do009971.1, Do011351.1, Do002511.1, Do022170.1, Do008275.1, Do022162.1, Do023826.1, Do006755.1, Do011218.1, Do021893.1, Do006527.1, Do028148.1, Do016049.1, Do028163.1, Do027177.1, Do028937.1, Do012886.1, Do026564.1, Do017755.1, Do008654.1, Do028363.1,
Do000782.1, Do019469.1, Do006795.1, Do015940.1, Do019606.1, Do012657.1, Do026023.1, Do003743.1, Do015194.1, Do022931.1, Do018929.1, Do026232.1, Do001942.1, Do013858.1, Do010144.1, Do000833.1, Do004000.1, Do019926.1, Do019273.1, Do000442.1, Do007024.1, Do005159.1, Do019886.1, Do011905.1, Do005582.1,
Do000713.1, Do012536.1, Do004835.1, Do006485.1, Do004697.1, Do027071.1, Do028809.1, Do005419.1, Do019830.1, Do010927.1, Do012307.1, Do021545.1, Do005405.1, Do022182.1, Do006418.1, Do009840.1, Do003160.1, Do018469.1, Do027182.1, Do009493.1, Do017270.1, Do023405.1, Do014628.1, Do014260.1, Do024718.1,
Do009440.1, Do024108.1, Do022178.1, Do012640.1, Do007895.1, Do027524.1, Do018342.1, Do007950.1, Do004176.1, Do016822.1, Do006813.1, Do019486.1, Do028000.1, Do029246.1, Do005371.1, Do002470.1, Do013908.1, Do025747.1, Do005814.1, Do007640.1, Do002388.1, Do020143.1, Do009548.1, Do003418.1, Do025894.1,
Do003726.1, Do009401.1, Do027069.1, Do015209.1, Do016023.1, Do024789.1, Do012918.1, Do000544.1, Do010057.1, Do024423.1, Do019681.1, Do011600.1, Do015859.1, Do005474.1, Do019344.1, Do022337.1, Do005885.1, Do012690.1, Do002455.1, Do019876.1, Do009335.1, Do013904.1, Do011767.1, Do028185.1, Do013726.1,
Do023710.1, Do011285.1, Do001181.1

Regulon: Do006111.1 targets
